Histidine metabolism - Anser cygnoides (swan goose)
KEGG pathway acyg00340
Organism: Anser cygnoides (swan goose) (Eukaryotes > Animals > Birds > Anseriformes)
Derived from the reference map by orthology, which does not show that the pathway is active here.
Class: Metabolism > Amino acid metabolism

## Histidine degradation, histidine => N-formiminoglutamate => glutamate (module M00045, complete in this genome)
1. L-Histidine => Urocanate. L-Histidine <=> Urocanate + Ammonia (R01168, EC 4.3.1.3). Catalysed by histidine ammonia-lyase: HAL (106036957).
2. Urocanate => 4-Imidazolone-5-propanoate. 4-Imidazolone-5-propanoate <=> Urocanate + H2O (R02914, EC 4.2.1.49). Catalysed by urocanate hydratase: UROC1 (106045077).
3. 4-Imidazolone-5-propanoate => N-Formimino-L-glutamate. 4-Imidazolone-5-propanoate + H2O <=> N-Formimino-L-glutamate (R02288, EC 3.5.2.7). Catalysed by imidazolonepropionase: AMDHD1 (106036955).
4. N-Formimino-L-glutamate => N-Formyl-L-glutamate. Reaction R02286. No gene is listed for this step.
5. N-Formyl-L-glutamate => L-Glutamate. Reaction R00525. No gene is listed for this step.
- Alternative to steps 4-5: N-Formimino-L-glutamate <=> L-Glutamate. 5-Formiminotetrahydrofolate + L-Glutamate <=> Tetrahydrofolate + N-Formimino-L-glutamate (R02287, EC 2.1.2.5). Catalysed by glutamate formiminotransferase / formiminotetrahydrofolate cyclodeaminase: FTCD (106049608).

## Further reactions
- N(pi)-Methyl-L-histidine => beta-Alanyl-N(pi)-methyl-L-histidine. ATP + N(pi)-Methyl-L-histidine + beta-Alanine <=> ADP + Orthophosphate + beta-Alanyl-N(pi)-methyl-L-histidine (R03286, EC 6.3.2.11). Catalysed by carnosine synthase: CARNS1 (106048295).
- beta-Alanyl-N(pi)-methyl-L-histidine => N(pi)-Methyl-L-histidine. beta-Alanyl-N(pi)-methyl-L-histidine + H2O <=> beta-Alanine + N(pi)-Methyl-L-histidine (R03288, EC 3.4.13.20). Catalysed by beta-Ala-His dipeptidase: CNDP1 (106035949).
- Imidazole-4-acetaldehyde => Imidazole-4-acetate. Imidazole-4-acetaldehyde + NAD+ + H2O <=> Imidazole-4-acetate + NADH + H+ (R04065, EC 1.2.1.3). Catalysed by aldehyde dehydrogenase (NAD+): ALDH2 (106031106), 106045763, 106045817; aldehyde dehydrogenase family 9 member A1: ALDH9A1 (106047784); aldehyde dehydrogenase family 7 member A1: ALDH7A1 (106046528).
- N-Formyl-L-aspartate => L-Aspartate. N-Formyl-L-aspartate + H2O <=> Formate + L-Aspartate (R00526, EC 3.5.1.15). Catalysed by aspartoacylase: ASPA (106045794).
- L-Histidine => Carnosine. ATP + L-Histidine + beta-Alanine <=> ADP + Orthophosphate + Carnosine (R01164, EC 6.3.2.11). Catalysed by carnosine synthase: CARNS1.
- Carnosine => L-Histidine. Carnosine + H2O <=> beta-Alanine + L-Histidine (R01166, EC 3.4.13.18, 3.4.13.20). Catalysed by beta-Ala-His dipeptidase: CNDP1; cytosolic nonspecific dipeptidase: CNDP2 (106036016).
- L-Histidine => Histamine. L-Histidine <=> Histamine + CO2 (R01167, EC 4.1.1.22). Catalysed by histidine decarboxylase: HDC (106043373).
- Histamine => Imidazole-4-acetaldehyde. Histamine + Oxygen + H2O <=> Imidazole-4-acetaldehyde + Ammonia + Hydrogen peroxide (R02150, EC 1.4.3.22). Catalysed by diamine oxidase: AOC1 (125180892).
- Histamine => N-Methylhistamine. S-Adenosyl-L-methionine + Histamine <=> S-Adenosyl-L-homocysteine + N-Methylhistamine (R02155, EC 2.1.1.8). Catalysed by histamine N-methyltransferase: 106039378.
- N-Methylhistamine => Methylimidazole acetaldehyde. N-Methylhistamine + H2O + Oxygen <=> Methylimidazole acetaldehyde + Ammonia + Hydrogen peroxide (R04674, EC 1.4.3.22, 1.4.3.4). Catalysed by monoamine oxidase: 106036047, 106036048; diamine oxidase: AOC1.
- Methylimidazole acetaldehyde => Methylimidazoleacetic acid. Methylimidazole acetaldehyde + NAD+ + H2O <=> Methylimidazoleacetic acid + NADH + H+ (R04996, EC 1.2.1.5). Catalysed by aldehyde dehydrogenase (NAD(P)+): 106048259, 106048260.
- Carnosine => beta-Alanyl-N(pi)-methyl-L-histidine. S-Adenosyl-L-methionine + Carnosine <=> S-Adenosyl-L-homocysteine + beta-Alanyl-N(pi)-methyl-L-histidine (R02144, EC 2.1.1.22). Catalysed by carnosine N-methyltransferase: CARNMT1 (106044151); carnosine N-methyltransferase: HNMT (106039326).

## Compounds on the reference map, across all species
L-Glutamate; 2-Oxoglutarate; L-Aspartate; 5-Phospho-alpha-D-ribose 1-diphosphate; L-Histidine; Carnosine; Histamine; N-Formimino-L-glutamate; Urocanate; L-Histidinol; N-Formyl-L-aspartate; N-Formyl-L-glutamate; L-Histidinol phosphate; N(pi)-Methyl-L-histidine; beta-Alanyl-N(pi)-methyl-L-histidine; 3-(Imidazol-4-yl)-2-oxopropyl phosphate; L-Histidinal; 1-(5-Phospho-D-ribosyl)-ATP; Phosphoribosyl-AMP; Imidazole-4-acetate; Imidazol-5-yl-pyruvate; N-Formimino-L-aspartate; 4-Imidazolone-5-propanoate; 1-(5-Phosphoribosyl)imidazole-4-acetate; D-erythro-1-(Imidazol-4-yl)glycerol 3-phosphate; 1-(5'-Phosphoribosyl)-5-amino-4-imidazolecarboxamide; 5-(5-Phospho-D-ribosylaminoformimino)-1-(5-phosphoribosyl)-imidazole-4-carboxamide; N-(5'-Phospho-D-1'-ribulosylformimino)-5-amino-1-(5''-phospho-D-ribosyl)-4-imidazolecarboxamide; N-Methylhistamine; Imidazole-4-acetaldehyde; (1-Ribosylimidazole)-4-acetate; 4-Imidazolone-5-acetate; 4-(beta-Acetylaminoethyl)imidazole; Hydantoin-5-propionate; Imidazole lactate; Ergothioneine; Thiourocanic acid; 4-Oxoglutaramate; Hercynine; Methylimidazole acetaldehyde; Methylimidazoleacetic acid; N-Carbamyl-L-glutamate; Isoglutamine; Formylisoglutamine; Dihydrourocanate; S-(Hercyn-2-yl)-L-cysteine S-oxide; gamma-L-Glutamyl-S-(hercyn-2-yl)-L-cysteine S-oxide

## Modules complete in this genome
- Histidine degradation, histidine => N-formiminoglutamate => glutamate (M00045)

## Related pathways
- Pentose phosphate pathway; Purine metabolism; Alanine, aspartate and glutamate metabolism
